Regulon: ORGLA05G0009500 targets (part 4 of 10)
Species: Oryza glaberrima
Database: PlantRegMap

Genes with the motif in their promoter, continued:
EPlOGLG00000021319, EPlOGLG00000021320, EPlOGLG00000021352, EPlOGLG00000021357, EPlOGLG00000021360, EPlOGLG00000021369, EPlOGLG00000021375, EPlOGLG00000021387, EPlOGLG00000021391, EPlOGLG00000021392, EPlOGLG00000021414, EPlOGLG00000021421, EPlOGLG00000021432, EPlOGLG00000021435, EPlOGLG00000021453, EPlOGLG00000021465, EPlOGLG00000021466, EPlOGLG00000021474, EPlOGLG00000021489, EPlOGLG00000021492, EPlOGLG00000021493, EPlOGLG00000021510, EPlOGLG00000021524, EPlOGLG00000021526, EPlOGLG00000021531,
EPlOGLG00000021538, EPlOGLG00000021539, EPlOGLG00000021548, EPlOGLG00000021554, EPlOGLG00000021556, EPlOGLG00000021558, EPlOGLG00000021565, EPlOGLG00000021570, EPlOGLG00000021583, EPlOGLG00000021586, EPlOGLG00000021587, EPlOGLG00000021588, EPlOGLG00000021601, EPlOGLG00000021612, EPlOGLG00000021620, EPlOGLG00000021626, EPlOGLG00000021628, EPlOGLG00000021631, EPlOGLG00000021636, EPlOGLG00000021641, EPlOGLG00000021652, EPlOGLG00000021653, EPlOGLG00000021657, EPlOGLG00000021658, EPlOGLG00000021678,
EPlOGLG00000021689, EPlOGLG00000021696, EPlOGLG00000021697, EPlOGLG00000021708, EPlOGLG00000021709, EPlOGLG00000021711, EPlOGLG00000021714, EPlOGLG00000021716, EPlOGLG00000021717, EPlOGLG00000021718, EPlOGLG00000021733, EPlOGLG00000021743, EPlOGLG00000021765, EPlOGLG00000021768, EPlOGLG00000021769, EPlOGLG00000021775, EPlOGLG00000021783, EPlOGLG00000021788, EPlOGLG00000021790, EPlOGLG00000021798, EPlOGLG00000021804, EPlOGLG00000021806, EPlOGLG00000021817, EPlOGLG00000021820, EPlOGLG00000021822,
EPlOGLG00000021832, EPlOGLG00000021841, EPlOGLG00000021849, EPlOGLG00000021869, EPlOGLG00000021880, EPlOGLG00000021891, EPlOGLG00000021892, EPlOGLG00000021906, EPlOGLG00000021913, EPlOGLG00000021917, EPlOGLG00000021923, EPlOGLG00000021924, EPlOGLG00000021928, EPlOGLG00000021931, EPlOGLG00000021939, EPlOGLG00000021941, EPlOGLG00000021945, EPlOGLG00000021952, EPlOGLG00000021958, EPlOGLG00000021961, EPlOGLG00000021978, EPlOGLG00000021987, EPlOGLG00000021988, EPlOGLG00000021989, EPlOGLG00000021990,
EPlOGLG00000021992, EPlOGLG00000021994, EPlOGLG00000021995, EPlOGLG00000022011, EPlOGLG00000022018, EPlOGLG00000022019, EPlOGLG00000022023, EPlOGLG00000022041, EPlOGLG00000022043, EPlOGLG00000022047, EPlOGLG00000022048, EPlOGLG00000022051, EPlOGLG00000022052, EPlOGLG00000022056, EPlOGLG00000022057, EPlOGLG00000022058, EPlOGLG00000022064, EPlOGLG00000022068, EPlOGLG00000022077, EPlOGLG00000022085, EPlOGLG00000022094, EPlOGLG00000022095, EPlOGLG00000022097, EPlOGLG00000022098, EPlOGLG00000022104,
EPlOGLG00000022106, EPlOGLG00000022116, EPlOGLG00000022117, EPlOGLG00000022125, EPlOGLG00000022129, EPlOGLG00000022132, EPlOGLG00000022145, EPlOGLG00000022148, EPlOGLG00000022149, EPlOGLG00000022151, EPlOGLG00000022154, EPlOGLG00000022174, EPlOGLG00000022188, EPlOGLG00000022202, EPlOGLG00000022220, EPlOGLG00000022231, EPlOGLG00000022233, EPlOGLG00000022236, EPlOGLG00000022250, EPlOGLG00000022262, EPlOGLG00000022266, EPlOGLG00000022269, EPlOGLG00000022280, EPlOGLG00000022283, EPlOGLG00000022285,
EPlOGLG00000022287, EPlOGLG00000022289, EPlOGLG00000022297, EPlOGLG00000022298, EPlOGLG00000022304, EPlOGLG00000022306, EPlOGLG00000022311, EPlOGLG00000022312, EPlOGLG00000022382, EPlOGLG00000022391, EPlOGLG00000022399, EPlOGLG00000022419, EPlOGLG00000022422, EPlOGLG00000022424, EPlOGLG00000022425, EPlOGLG00000022428, EPlOGLG00000022429, EPlOGLG00000022434, EPlOGLG00000022441, EPlOGLG00000022451, EPlOGLG00000022454, EPlOGLG00000022455, EPlOGLG00000022457, EPlOGLG00000022459, EPlOGLG00000022461,
EPlOGLG00000022465, EPlOGLG00000022469, EPlOGLG00000022472, EPlOGLG00000022474, EPlOGLG00000022475, EPlOGLG00000022481, EPlOGLG00000022485, EPlOGLG00000022489, EPlOGLG00000022492, EPlOGLG00000022508, EPlOGLG00000022511, EPlOGLG00000022517, EPlOGLG00000022518, EPlOGLG00000022525, EPlOGLG00000022528, EPlOGLG00000022535, EPlOGLG00000022536, EPlOGLG00000022537, EPlOGLG00000022546, EPlOGLG00000022551, EPlOGLG00000022553, EPlOGLG00000022580, EPlOGLG00000022585, EPlOGLG00000022593, EPlOGLG00000022605,
EPlOGLG00000022611, EPlOGLG00000022613, EPlOGLG00000022614, EPlOGLG00000022620, EPlOGLG00000022622, EPlOGLG00000022623, EPlOGLG00000022627, EPlOGLG00000022628, EPlOGLG00000022644, EPlOGLG00000022645, EPlOGLG00000022649, EPlOGLG00000022659, EPlOGLG00000022665, EPlOGLG00000022672, EPlOGLG00000022674, EPlOGLG00000022675, EPlOGLG00000022682, EPlOGLG00000022700, EPlOGLG00000022704, EPlOGLG00000022708, EPlOGLG00000022729, EPlOGLG00000022740, EPlOGLG00000022748, EPlOGLG00000022751, EPlOGLG00000022761,
EPlOGLG00000022772, EPlOGLG00000022773, EPlOGLG00000022774, EPlOGLG00000022778, EPlOGLG00000022779, EPlOGLG00000022795, EPlOGLG00000022797, EPlOGLG00000022799, EPlOGLG00000022801, EPlOGLG00000022808, EPlOGLG00000022812, EPlOGLG00000022815, EPlOGLG00000022818, EPlOGLG00000022823, EPlOGLG00000022825, EPlOGLG00000022830, EPlOGLG00000022836, EPlOGLG00000022837, EPlOGLG00000022839, EPlOGLG00000022842, EPlOGLG00000022849, EPlOGLG00000022851, EPlOGLG00000022855, EPlOGLG00000022858, EPlOGLG00000022871,
EPlOGLG00000022876, EPlOGLG00000022903, EPlOGLG00000022909, EPlOGLG00000022917, EPlOGLG00000022925, EPlOGLG00000022928, EPlOGLG00000022933, EPlOGLG00000022938, EPlOGLG00000022941, EPlOGLG00000022943, EPlOGLG00000022953, EPlOGLG00000022958, EPlOGLG00000022966, EPlOGLG00000022968, EPlOGLG00000022982, EPlOGLG00000022987, EPlOGLG00000022990, EPlOGLG00000022993, EPlOGLG00000022998, EPlOGLG00000023002, EPlOGLG00000023004, EPlOGLG00000023005, EPlOGLG00000023008, EPlOGLG00000023013, EPlOGLG00000023033,
EPlOGLG00000023036, EPlOGLG00000023037, EPlOGLG00000023065, EPlOGLG00000023082, EPlOGLG00000023084, EPlOGLG00000023091, EPlOGLG00000023103, EPlOGLG00000023105, EPlOGLG00000023107, EPlOGLG00000023108, EPlOGLG00000023123, EPlOGLG00000023124, EPlOGLG00000023127, EPlOGLG00000023128, EPlOGLG00000023135, EPlOGLG00000023148, EPlOGLG00000023153, EPlOGLG00000023155, EPlOGLG00000023157, EPlOGLG00000023159, EPlOGLG00000023174, EPlOGLG00000023176, EPlOGLG00000023179, EPlOGLG00000023192, EPlOGLG00000023202,
EPlOGLG00000023205, EPlOGLG00000023212, EPlOGLG00000023217, EPlOGLG00000023224, EPlOGLG00000023225, EPlOGLG00000023243, EPlOGLG00000023244, EPlOGLG00000023246, EPlOGLG00000023250, EPlOGLG00000023256, EPlOGLG00000023260, EPlOGLG00000023261, EPlOGLG00000023267, EPlOGLG00000023270, EPlOGLG00000023271, EPlOGLG00000023275, EPlOGLG00000023279, EPlOGLG00000023280, EPlOGLG00000023290, EPlOGLG00000023301, EPlOGLG00000023302, EPlOGLG00000023305, EPlOGLG00000023308, EPlOGLG00000023314, EPlOGLG00000023315,
EPlOGLG00000023333, EPlOGLG00000023334, EPlOGLG00000023335, EPlOGLG00000023337, EPlOGLG00000023339, EPlOGLG00000023342, EPlOGLG00000023345, EPlOGLG00000023346, EPlOGLG00000023349, EPlOGLG00000023354, EPlOGLG00000023362, EPlOGLG00000023364, EPlOGLG00000023372, EPlOGLG00000023375, EPlOGLG00000023376, EPlOGLG00000023379, EPlOGLG00000023380, EPlOGLG00000023382, EPlOGLG00000023384, EPlOGLG00000023391, EPlOGLG00000023402, EPlOGLG00000023404, EPlOGLG00000023405, EPlOGLG00000023411, EPlOGLG00000023412,
EPlOGLG00000023430, EPlOGLG00000023431, EPlOGLG00000023437, EPlOGLG00000023439, EPlOGLG00000023445, EPlOGLG00000023447, EPlOGLG00000023460, EPlOGLG00000023469, EPlOGLG00000023470, EPlOGLG00000023471, EPlOGLG00000023473, EPlOGLG00000023482, EPlOGLG00000023483, EPlOGLG00000023484, EPlOGLG00000023486, EPlOGLG00000023500, EPlOGLG00000023510, EPlOGLG00000023514, EPlOGLG00000023515, EPlOGLG00000023521, EPlOGLG00000023525, EPlOGLG00000023528, EPlOGLG00000023541, EPlOGLG00000023542, EPlOGLG00000023547,
EPlOGLG00000023548, EPlOGLG00000023549, EPlOGLG00000023569, EPlOGLG00000023576, EPlOGLG00000023579, EPlOGLG00000023583, EPlOGLG00000023586, EPlOGLG00000023588, EPlOGLG00000023593, EPlOGLG00000023594, EPlOGLG00000023603, EPlOGLG00000023617, EPlOGLG00000023624, EPlOGLG00000023649, EPlOGLG00000023651, EPlOGLG00000023652, EPlOGLG00000023653, EPlOGLG00000023654, EPlOGLG00000023655, EPlOGLG00000023658, EPlOGLG00000023659, EPlOGLG00000023661, EPlOGLG00000023669, EPlOGLG00000023672, EPlOGLG00000023675,
EPlOGLG00000023676, EPlOGLG00000023677, EPlOGLG00000023679, EPlOGLG00000023680, EPlOGLG00000023681, EPlOGLG00000023687, EPlOGLG00000023695, EPlOGLG00000023697, EPlOGLG00000023699, EPlOGLG00000023702, EPlOGLG00000023719, EPlOGLG00000023720, EPlOGLG00000023723, EPlOGLG00000023728, EPlOGLG00000023733, EPlOGLG00000023734, EPlOGLG00000023735, EPlOGLG00000023749, EPlOGLG00000023753, EPlOGLG00000023754, EPlOGLG00000023758, EPlOGLG00000023762, EPlOGLG00000023763, EPlOGLG00000023768, EPlOGLG00000023769,
EPlOGLG00000023770, EPlOGLG00000023771, EPlOGLG00000023773, EPlOGLG00000023774, EPlOGLG00000023775, EPlOGLG00000023777, EPlOGLG00000023779, EPlOGLG00000023790, EPlOGLG00000023792, EPlOGLG00000023795, EPlOGLG00000023796, EPlOGLG00000023797, EPlOGLG00000023799, EPlOGLG00000023800, EPlOGLG00000023803, EPlOGLG00000023804, EPlOGLG00000023805, EPlOGLG00000023806, EPlOGLG00000023807, EPlOGLG00000023808, EPlOGLG00000023813, EPlOGLG00000023814, EPlOGLG00000023816, EPlOGLG00000023817, EPlOGLG00000023818,
EPlOGLG00000023819, EPlOGLG00000023827, EPlOGLG00000023832, EPlOGLG00000023843, EPlOGLG00000023844, EPlOGLG00000023847, EPlOGLG00000023848, EPlOGLG00000023849, EPlOGLG00000023854, EPlOGLG00000023855, EPlOGLG00000023858, EPlOGLG00000023860, EPlOGLG00000023862, EPlOGLG00000023864, EPlOGLG00000023871, EPlOGLG00000023882, EPlOGLG00000023888, EPlOGLG00000023912, EPlOGLG00000023923, EPlOGLG00000023927, EPlOGLG00000023929, EPlOGLG00000023971, EPlOGLG00000023978, EPlOGLG00000023981, EPlOGLG00000023983,
EPlOGLG00000024003, EPlOGLG00000024013, EPlOGLG00000024015, EPlOGLG00000024019, EPlOGLG00000024023, EPlOGLG00000024024, EPlOGLG00000024037, EPlOGLG00000024050, EPlOGLG00000024051, EPlOGLG00000024057, EPlOGLG00000024067, EPlOGLG00000024068, EPlOGLG00000024083, EPlOGLG00000024126, EPlOGLG00000024163, EPlOGLG00000024168, EPlOGLG00000024171, EPlOGLG00000024202, EPlOGLG00000024212, EPlOGLG00000024215, EPlOGLG00000024217, EPlOGLG00000024219, EPlOGLG00000024223, EPlOGLG00000024229, EPlOGLG00000024255,
EPlOGLG00000024261, EPlOGLG00000024274, EPlOGLG00000024276, EPlOGLG00000024284, EPlOGLG00000024287, EPlOGLG00000024294, EPlOGLG00000024315, EPlOGLG00000024329, EPlOGLG00000024334, EPlOGLG00000024339, EPlOGLG00000024346, EPlOGLG00000024347, EPlOGLG00000024350, EPlOGLG00000024351, EPlOGLG00000024359, EPlOGLG00000024360, EPlOGLG00000024367, EPlOGLG00000024375, EPlOGLG00000024384, EPlOGLG00000024393, EPlOGLG00000024402, EPlOGLG00000024421, EPlOGLG00000024422, EPlOGLG00000024427, EPlOGLG00000024428,
EPlOGLG00000024443, EPlOGLG00000024447, EPlOGLG00000024452, EPlOGLG00000024469, EPlOGLG00000024471, EPlOGLG00000024472, EPlOGLG00000024478, EPlOGLG00000024486, EPlOGLG00000024494, EPlOGLG00000024502, EPlOGLG00000024506, EPlOGLG00000024507, EPlOGLG00000024508, EPlOGLG00000024511, EPlOGLG00000024525, EPlOGLG00000024542, EPlOGLG00000024544, EPlOGLG00000024546, EPlOGLG00000024549, EPlOGLG00000024551, EPlOGLG00000024560, EPlOGLG00000024572, EPlOGLG00000024574, EPlOGLG00000024576, EPlOGLG00000024591,
EPlOGLG00000024592, EPlOGLG00000024603, EPlOGLG00000024606, EPlOGLG00000024621, EPlOGLG00000024622, EPlOGLG00000024623, EPlOGLG00000024626, EPlOGLG00000024628, EPlOGLG00000024637, EPlOGLG00000024640, EPlOGLG00000024651, EPlOGLG00000024658, EPlOGLG00000024660, EPlOGLG00000024665, EPlOGLG00000024671, EPlOGLG00000024677, EPlOGLG00000024683, EPlOGLG00000024690, EPlOGLG00000024697, EPlOGLG00000024699, EPlOGLG00000024701, EPlOGLG00000024708, EPlOGLG00000024716, EPlOGLG00000024730, EPlOGLG00000024732,
EPlOGLG00000024742, EPlOGLG00000024751, EPlOGLG00000024766, EPlOGLG00000024778, EPlOGLG00000024785, EPlOGLG00000024791, EPlOGLG00000024792, EPlOGLG00000024793, EPlOGLG00000024798, EPlOGLG00000024809, EPlOGLG00000024810, EPlOGLG00000024813, EPlOGLG00000024818, EPlOGLG00000024819, EPlOGLG00000024825, EPlOGLG00000024829, EPlOGLG00000024845, EPlOGLG00000024851, EPlOGLG00000024852, EPlOGLG00000024853, EPlOGLG00000024855, EPlOGLG00000024856, EPlOGLG00000024865, EPlOGLG00000024867, EPlOGLG00000024879,
EPlOGLG00000024890, EPlOGLG00000024891, EPlOGLG00000024895, EPlOGLG00000024896, EPlOGLG00000024898, EPlOGLG00000024901, EPlOGLG00000024903, EPlOGLG00000024915, EPlOGLG00000024918, EPlOGLG00000024920, EPlOGLG00000024921, EPlOGLG00000024923, EPlOGLG00000024938, EPlOGLG00000024953, EPlOGLG00000024988, EPlOGLG00000024994, EPlOGLG00000025000, EPlOGLG00000025002, EPlOGLG00000025004, EPlOGLG00000025007, EPlOGLG00000025018, EPlOGLG00000025025, EPlOGLG00000025027, EPlOGLG00000025029, EPlOGLG00000025034,
EPlOGLG00000025044, EPlOGLG00000025045, EPlOGLG00000025048, EPlOGLG00000025050, EPlOGLG00000025064, EPlOGLG00000025065, EPlOGLG00000025069, EPlOGLG00000025085, EPlOGLG00000025087, EPlOGLG00000025092, EPlOGLG00000025093, EPlOGLG00000025108, EPlOGLG00000025110, EPlOGLG00000025111, EPlOGLG00000025118, EPlOGLG00000025119, EPlOGLG00000025124, EPlOGLG00000025127, EPlOGLG00000025129, EPlOGLG00000025157, EPlOGLG00000025160, EPlOGLG00000025161, EPlOGLG00000025163, EPlOGLG00000025175, EPlOGLG00000025180,
EPlOGLG00000025181, EPlOGLG00000025183, EPlOGLG00000025184, EPlOGLG00000025185, EPlOGLG00000025197, EPlOGLG00000025206, EPlOGLG00000025207, EPlOGLG00000025223, EPlOGLG00000025224, EPlOGLG00000025225, EPlOGLG00000025227, EPlOGLG00000025233, EPlOGLG00000025241, EPlOGLG00000025243, EPlOGLG00000025247, EPlOGLG00000025248, EPlOGLG00000025249, EPlOGLG00000025250, EPlOGLG00000025256, EPlOGLG00000025257, EPlOGLG00000025261, EPlOGLG00000025262, EPlOGLG00000025264, EPlOGLG00000025268, EPlOGLG00000025280,
EPlOGLG00000025284, EPlOGLG00000025288, EPlOGLG00000025295, EPlOGLG00000025296, EPlOGLG00000025297, EPlOGLG00000025301, EPlOGLG00000025327, EPlOGLG00000025328, EPlOGLG00000025331, EPlOGLG00000025332, EPlOGLG00000025352, EPlOGLG00000025354, EPlOGLG00000025373, EPlOGLG00000025377, EPlOGLG00000025378, EPlOGLG00000025390, EPlOGLG00000025397, EPlOGLG00000025399, EPlOGLG00000025403, EPlOGLG00000025405, EPlOGLG00000025418, EPlOGLG00000025423, EPlOGLG00000025436, EPlOGLG00000025442, EPlOGLG00000025448,
EPlOGLG00000025470, EPlOGLG00000025482, EPlOGLG00000025488, EPlOGLG00000025494, EPlOGLG00000025497, EPlOGLG00000025504, EPlOGLG00000025506, EPlOGLG00000025514, EPlOGLG00000025520, EPlOGLG00000025521, EPlOGLG00000025525, EPlOGLG00000025529, EPlOGLG00000025530, EPlOGLG00000025537, EPlOGLG00000025539, EPlOGLG00000025540, EPlOGLG00000025551, EPlOGLG00000025565, EPlOGLG00000025568, EPlOGLG00000025569, EPlOGLG00000025571, EPlOGLG00000025578, EPlOGLG00000025583, EPlOGLG00000025588, EPlOGLG00000025589,
EPlOGLG00000025592, EPlOGLG00000025600, EPlOGLG00000025603, EPlOGLG00000025606, EPlOGLG00000025614, EPlOGLG00000025617, EPlOGLG00000025624, EPlOGLG00000025628, EPlOGLG00000025637, EPlOGLG00000025658, EPlOGLG00000025675, EPlOGLG00000025687, EPlOGLG00000025691, EPlOGLG00000025704, EPlOGLG00000025706, EPlOGLG00000025707, EPlOGLG00000025710, EPlOGLG00000025715, EPlOGLG00000025717, EPlOGLG00000025726, EPlOGLG00000025731, EPlOGLG00000025734, EPlOGLG00000025735, EPlOGLG00000025740, EPlOGLG00000025755,
EPlOGLG00000025770, EPlOGLG00000025771, EPlOGLG00000025779, EPlOGLG00000025789, EPlOGLG00000025807, EPlOGLG00000025811, EPlOGLG00000025820, EPlOGLG00000025826, EPlOGLG00000025828, EPlOGLG00000025841, EPlOGLG00000025847, EPlOGLG00000025849, EPlOGLG00000025853, EPlOGLG00000025855, EPlOGLG00000025856, EPlOGLG00000025864, EPlOGLG00000025865, EPlOGLG00000025867, EPlOGLG00000025882, EPlOGLG00000025887, EPlOGLG00000025890, EPlOGLG00000025897, EPlOGLG00000025902, EPlOGLG00000025904, EPlOGLG00000025905,
EPlOGLG00000025906, EPlOGLG00000025909, EPlOGLG00000025910, EPlOGLG00000025913, EPlOGLG00000025917, EPlOGLG00000025921, EPlOGLG00000025922, EPlOGLG00000025925, EPlOGLG00000025929, EPlOGLG00000025932, EPlOGLG00000025933, EPlOGLG00000025937, EPlOGLG00000025951, EPlOGLG00000025957, EPlOGLG00000025958, EPlOGLG00000025959, EPlOGLG00000025961, EPlOGLG00000025963, EPlOGLG00000025964, EPlOGLG00000025965, EPlOGLG00000025966, EPlOGLG00000025969, EPlOGLG00000025973, EPlOGLG00000025974, EPlOGLG00000025975,
EPlOGLG00000025976, EPlOGLG00000025978, EPlOGLG00000025996, EPlOGLG00000025997, EPlOGLG00000026000, EPlOGLG00000026005, EPlOGLG00000026008, EPlOGLG00000026010, EPlOGLG00000026012, EPlOGLG00000026015, EPlOGLG00000026025, EPlOGLG00000026048, EPlOGLG00000026049, EPlOGLG00000026050, EPlOGLG00000026055, EPlOGLG00000026058, EPlOGLG00000026061, EPlOGLG00000026062, EPlOGLG00000026077, EPlOGLG00000026078, EPlOGLG00000026081, EPlOGLG00000026084, EPlOGLG00000026087, EPlOGLG00000026090, EPlOGLG00000026117,
EPlOGLG00000026126, EPlOGLG00000026142, EPlOGLG00000026144, EPlOGLG00000026157, EPlOGLG00000026160, EPlOGLG00000026162, EPlOGLG00000026177, EPlOGLG00000026179, EPlOGLG00000026182, EPlOGLG00000026189, EPlOGLG00000026199, EPlOGLG00000026201, EPlOGLG00000026202, EPlOGLG00000026204, EPlOGLG00000026217, EPlOGLG00000026221, EPlOGLG00000026238, EPlOGLG00000026240, EPlOGLG00000026245, EPlOGLG00000026252, EPlOGLG00000026254, EPlOGLG00000026265, EPlOGLG00000026270, EPlOGLG00000026278, EPlOGLG00000026279,
EPlOGLG00000026288, EPlOGLG00000026291, EPlOGLG00000026297, EPlOGLG00000026298, EPlOGLG00000026302, EPlOGLG00000026308, EPlOGLG00000026318, EPlOGLG00000026322, EPlOGLG00000026326, EPlOGLG00000026328, EPlOGLG00000026339, EPlOGLG00000026351, EPlOGLG00000026352, EPlOGLG00000026354, EPlOGLG00000026356, EPlOGLG00000026365, EPlOGLG00000026366, EPlOGLG00000026367, EPlOGLG00000026370, EPlOGLG00000026374, EPlOGLG00000026376, EPlOGLG00000026402, EPlOGLG00000026407, EPlOGLG00000026419, EPlOGLG00000026422,
EPlOGLG00000026425, EPlOGLG00000026429, EPlOGLG00000026438, EPlOGLG00000026440, EPlOGLG00000026442, EPlOGLG00000026447, EPlOGLG00000026457, EPlOGLG00000026467, EPlOGLG00000026470, EPlOGLG00000026480, EPlOGLG00000026500, EPlOGLG00000026507, EPlOGLG00000026510, EPlOGLG00000026518, EPlOGLG00000026533, EPlOGLG00000026535, EPlOGLG00000026543, EPlOGLG00000026547, EPlOGLG00000026551, EPlOGLG00000026552, EPlOGLG00000026558, EPlOGLG00000026565, EPlOGLG00000026579, EPlOGLG00000026580, EPlOGLG00000026584,
EPlOGLG00000026593, EPlOGLG00000026594, EPlOGLG00000026599, EPlOGLG00000026600, EPlOGLG00000026602, EPlOGLG00000026604, EPlOGLG00000026607, EPlOGLG00000026608, EPlOGLG00000026612, EPlOGLG00000026613, EPlOGLG00000026614, EPlOGLG00000026623, EPlOGLG00000026626, EPlOGLG00000026630, EPlOGLG00000026635, EPlOGLG00000026636, EPlOGLG00000026638, EPlOGLG00000026640, EPlOGLG00000026641, EPlOGLG00000026643, EPlOGLG00000026647, EPlOGLG00000026649, EPlOGLG00000026654, EPlOGLG00000026657, EPlOGLG00000026660,
EPlOGLG00000026665, EPlOGLG00000026666, EPlOGLG00000026669, EPlOGLG00000026670, EPlOGLG00000026676, EPlOGLG00000026677, EPlOGLG00000026681, EPlOGLG00000026688, EPlOGLG00000026693, EPlOGLG00000026694, EPlOGLG00000026697, EPlOGLG00000026708, EPlOGLG00000026711, EPlOGLG00000026713, EPlOGLG00000026724, EPlOGLG00000026725, EPlOGLG00000026726, EPlOGLG00000026727, EPlOGLG00000026733, EPlOGLG00000026734, EPlOGLG00000026740, EPlOGLG00000026744, EPlOGLG00000026745, EPlOGLG00000026749, EPlOGLG00000026757,
EPlOGLG00000026759, EPlOGLG00000026775, EPlOGLG00000026786, EPlOGLG00000026790, EPlOGLG00000026814, EPlOGLG00000026816, EPlOGLG00000026817, EPlOGLG00000026831, EPlOGLG00000026833, EPlOGLG00000026838, EPlOGLG00000026845, EPlOGLG00000026852, EPlOGLG00000026854, EPlOGLG00000026856, EPlOGLG00000026857, EPlOGLG00000026858, EPlOGLG00000026865, EPlOGLG00000026867, EPlOGLG00000026869, EPlOGLG00000026876, EPlOGLG00000026880, EPlOGLG00000026884, EPlOGLG00000026886, EPlOGLG00000026887, EPlOGLG00000026893,
EPlOGLG00000026900, EPlOGLG00000026903, EPlOGLG00000026914, EPlOGLG00000026918, EPlOGLG00000026923, EPlOGLG00000026925, EPlOGLG00000026929, EPlOGLG00000026936, EPlOGLG00000026949, EPlOGLG00000026950, EPlOGLG00000026965, EPlOGLG00000026976, EPlOGLG00000026983, EPlOGLG00000026999, EPlOGLG00000027008, EPlOGLG00000027016, EPlOGLG00000027020, EPlOGLG00000027024, EPlOGLG00000027034, EPlOGLG00000027038, EPlOGLG00000027049, EPlOGLG00000027055, EPlOGLG00000027057, EPlOGLG00000027059, EPlOGLG00000027081,
EPlOGLG00000027084, EPlOGLG00000027088, EPlOGLG00000027090, EPlOGLG00000027091, EPlOGLG00000027094, EPlOGLG00000027095, EPlOGLG00000027101, EPlOGLG00000027113, EPlOGLG00000027118, EPlOGLG00000027124, EPlOGLG00000027127, EPlOGLG00000027134, EPlOGLG00000027139, EPlOGLG00000027140, EPlOGLG00000027141, EPlOGLG00000027144, EPlOGLG00000027146, EPlOGLG00000027150, EPlOGLG00000027152, EPlOGLG00000027153, EPlOGLG00000027168, EPlOGLG00000027174, EPlOGLG00000027175, EPlOGLG00000027176, EPlOGLG00000027177,
EPlOGLG00000027179, EPlOGLG00000027185, EPlOGLG00000027187, EPlOGLG00000027188, EPlOGLG00000027192, EPlOGLG00000027193, EPlOGLG00000027194, EPlOGLG00000027198, EPlOGLG00000027199, EPlOGLG00000027200, EPlOGLG00000027201, EPlOGLG00000027202, EPlOGLG00000027205, EPlOGLG00000027207, EPlOGLG00000027211, EPlOGLG00000027220, EPlOGLG00000027227, EPlOGLG00000027230, EPlOGLG00000027239, EPlOGLG00000027247, EPlOGLG00000027250, EPlOGLG00000027252, EPlOGLG00000027257, EPlOGLG00000027273, EPlOGLG00000027275,
EPlOGLG00000027278, EPlOGLG00000027281, EPlOGLG00000027282, EPlOGLG00000027283, EPlOGLG00000027294, EPlOGLG00000027298, EPlOGLG00000027309, EPlOGLG00000027322, EPlOGLG00000027325, EPlOGLG00000027326, EPlOGLG00000027327, EPlOGLG00000027328, EPlOGLG00000027331, EPlOGLG00000027333, EPlOGLG00000027336, EPlOGLG00000027346, EPlOGLG00000027347, EPlOGLG00000027348, EPlOGLG00000027371, EPlOGLG00000027379, EPlOGLG00000027381, EPlOGLG00000027383, EPlOGLG00000027385, EPlOGLG00000027388, EPlOGLG00000027389,
EPlOGLG00000027390, EPlOGLG00000027391, EPlOGLG00000027397, EPlOGLG00000027405, EPlOGLG00000027416, EPlOGLG00000027420, EPlOGLG00000027433, EPlOGLG00000027440, EPlOGLG00000027446, EPlOGLG00000027451, EPlOGLG00000027468, EPlOGLG00000027473, EPlOGLG00000027478, EPlOGLG00000027485, EPlOGLG00000027495, EPlOGLG00000027499, EPlOGLG00000027501, EPlOGLG00000027505, EPlOGLG00000027512, EPlOGLG00000027513, EPlOGLG00000027516, EPlOGLG00000027518, EPlOGLG00000027523, EPlOGLG00000027526, EPlOGLG00000027530,
EPlOGLG00000027540, EPlOGLG00000027549, EPlOGLG00000027556, EPlOGLG00000027558, EPlOGLG00000027560, EPlOGLG00000027561, EPlOGLG00000027568, EPlOGLG00000027569, EPlOGLG00000027570, EPlOGLG00000027581, EPlOGLG00000027586, EPlOGLG00000027596, EPlOGLG00000027600, EPlOGLG00000027610, EPlOGLG00000027611, EPlOGLG00000027622, EPlOGLG00000027625, EPlOGLG00000027629, EPlOGLG00000027637, EPlOGLG00000027638, EPlOGLG00000027642, EPlOGLG00000027643, EPlOGLG00000027646, EPlOGLG00000027647, EPlOGLG00000027648,
EPlOGLG00000027655, EPlOGLG00000027661, EPlOGLG00000027683, EPlOGLG00000027684, EPlOGLG00000027697, EPlOGLG00000027702, EPlOGLG00000027704, EPlOGLG00000027723, EPlOGLG00000027725, EPlOGLG00000027734, EPlOGLG00000027740, EPlOGLG00000027742, EPlOGLG00000027763, EPlOGLG00000027764, EPlOGLG00000027765, EPlOGLG00000027768, EPlOGLG00000027774, EPlOGLG00000027803, EPlOGLG00000027804, EPlOGLG00000027807, EPlOGLG00000027809, EPlOGLG00000027814, EPlOGLG00000027817, EPlOGLG00000027819, EPlOGLG00000027824,
EPlOGLG00000027825, EPlOGLG00000027829, EPlOGLG00000027830, EPlOGLG00000027832, EPlOGLG00000027833, EPlOGLG00000027839, EPlOGLG00000027843, EPlOGLG00000027844, EPlOGLG00000027848, EPlOGLG00000027850, EPlOGLG00000027852, EPlOGLG00000027855, EPlOGLG00000027856, EPlOGLG00000027859, EPlOGLG00000027860, EPlOGLG00000027863, EPlOGLG00000027864, EPlOGLG00000027867, EPlOGLG00000027869, EPlOGLG00000027872, EPlOGLG00000027876, EPlOGLG00000027877, EPlOGLG00000027889, EPlOGLG00000027891, EPlOGLG00000027892,
EPlOGLG00000027897, EPlOGLG00000027902, EPlOGLG00000027905, EPlOGLG00000027909, EPlOGLG00000027917, EPlOGLG00000027923, EPlOGLG00000027927, EPlOGLG00000027932, EPlOGLG00000027935, EPlOGLG00000027936, EPlOGLG00000027949, EPlOGLG00000027953, EPlOGLG00000027955, EPlOGLG00000027956, EPlOGLG00000027960, EPlOGLG00000027964, EPlOGLG00000027967, EPlOGLG00000027975, EPlOGLG00000027979, EPlOGLG00000027988, EPlOGLG00000027991, EPlOGLG00000027996, EPlOGLG00000027999, EPlOGLG00000028001, EPlOGLG00000028011,
EPlOGLG00000028016, EPlOGLG00000028017, EPlOGLG00000028018, EPlOGLG00000028019, EPlOGLG00000028020, EPlOGLG00000028022, EPlOGLG00000028023, EPlOGLG00000028029, EPlOGLG00000028043, EPlOGLG00000028046, EPlOGLG00000028052, EPlOGLG00000028057, EPlOGLG00000028058, EPlOGLG00000028064, EPlOGLG00000028065, EPlOGLG00000028069, EPlOGLG00000028075, EPlOGLG00000028083, EPlOGLG00000028087, EPlOGLG00000028094, EPlOGLG00000028111, EPlOGLG00000028121, EPlOGLG00000028125, EPlOGLG00000028131, EPlOGLG00000028132,
EPlOGLG00000028135, EPlOGLG00000028152, EPlOGLG00000028162, EPlOGLG00000028164, EPlOGLG00000028165, EPlOGLG00000028167, EPlOGLG00000028169, EPlOGLG00000028175, EPlOGLG00000028176, EPlOGLG00000028184, EPlOGLG00000028194, EPlOGLG00000028195, EPlOGLG00000028197, EPlOGLG00000028199, EPlOGLG00000028202, EPlOGLG00000028204, EPlOGLG00000028207, EPlOGLG00000028214, EPlOGLG00000028218, EPlOGLG00000028219, EPlOGLG00000028222, EPlOGLG00000028229, EPlOGLG00000028231, EPlOGLG00000028236, EPlOGLG00000028237,
EPlOGLG00000028239, EPlOGLG00000028244, EPlOGLG00000028250, EPlOGLG00000028262, EPlOGLG00000028269, EPlOGLG00000028270, EPlOGLG00000028271, EPlOGLG00000028273, EPlOGLG00000028279, EPlOGLG00000028282, EPlOGLG00000028286, EPlOGLG00000028290, EPlOGLG00000028294, EPlOGLG00000028303, EPlOGLG00000028316, EPlOGLG00000028322, EPlOGLG00000028327, EPlOGLG00000028329, EPlOGLG00000028333, EPlOGLG00000028338, EPlOGLG00000028342, EPlOGLG00000028346, EPlOGLG00000028354, EPlOGLG00000028356, EPlOGLG00000028358,
EPlOGLG00000028359, EPlOGLG00000028362, EPlOGLG00000028374, EPlOGLG00000028378, EPlOGLG00000028382, EPlOGLG00000028386, EPlOGLG00000028388, EPlOGLG00000028390, EPlOGLG00000028391, EPlOGLG00000028394, EPlOGLG00000028395, EPlOGLG00000028397, EPlOGLG00000028409, EPlOGLG00000028413, EPlOGLG00000028420, EPlOGLG00000028421, EPlOGLG00000028431, EPlOGLG00000028433, EPlOGLG00000028442, EPlOGLG00000028453, EPlOGLG00000028456, EPlOGLG00000028459, EPlOGLG00000028466, EPlOGLG00000028471, EPlOGLG00000028473,
EPlOGLG00000028477, EPlOGLG00000028486, EPlOGLG00000028496, EPlOGLG00000028501, EPlOGLG00000028516, EPlOGLG00000028517, EPlOGLG00000028521, EPlOGLG00000028522, EPlOGLG00000028523, EPlOGLG00000028524, EPlOGLG00000028527, EPlOGLG00000028535, EPlOGLG00000028548, EPlOGLG00000028550, EPlOGLG00000028554, EPlOGLG00000028557, EPlOGLG00000028563, EPlOGLG00000028569, EPlOGLG00000028572, EPlOGLG00000028574, EPlOGLG00000028575, EPlOGLG00000028583, EPlOGLG00000028586, EPlOGLG00000028589, EPlOGLG00000028596
